Pathway: Steroid biosynthesis - Marivirga tractuosa
KEGG pathway mtt00100
Organism: Marivirga tractuosa (Prokaryotes > Bacteria > Bacteroidota > Marivirga)
Projected from a reference pathway through KEGG orthologs, so not all of it need apply to this organism.
Class: Metabolism > Lipid metabolism

Reactions:
- Delta7-Avenasterol => 5-Dehydroavenasterol. Delta7-Avenasterol + 2 Ferrocytochrome b5 + Oxygen + 2 H+ <=> 5-Dehydroavenasterol + 2 Ferricytochrome b5 + 2 H2O (R07486, EC 1.14.19.20). Catalysed by Delta7-sterol 5-desaturase: Ftrac_0950.
- Episterol => 5-Dehydroepisterol. Episterol + 2 Ferrocytochrome b5 + Oxygen + 2 H+ <=> 5-Dehydroepisterol + 2 Ferricytochrome b5 + 2 H2O (R07491, EC 1.14.19.20). Catalysed by Delta7-sterol 5-desaturase: Ftrac_0950.
- Lathosterol => 7-Dehydrocholesterol. Lathosterol + 2 Ferrocytochrome b5 + Oxygen + 2 H+ <=> 7-Dehydrocholesterol + 2 Ferricytochrome b5 + 2 H2O (R07215, EC 1.14.19.20). Catalysed by Delta7-sterol 5-desaturase: Ftrac_0950.
- Episterol => 5,7,24(28)-Ergostatrienol. Episterol + 2 Ferrocytochrome b5 + Oxygen + 2 H+ <=> 5,7,24(28)-Ergostatrienol + 2 Ferricytochrome b5 + 2 H2O (R07505). Catalysed by Delta7-sterol 5-desaturase: Ftrac_0950.
